Oxidative phosphorylation in Caballeronia hypogeia

Class: Energy metabolism. Proteins placed by automatic annotation (unreviewed entries).

Member: cytochrome-c oxidase (EC 7.1.1.9). Genes: AWB79_00287 (A0A157Z599), AWB79_02218 (A0A158AD28)
  4 Fe(II)-[cytochrome c] + O2 + 8 H(+)(in) = 4 Fe(III)-[cytochrome c] + 2 H2O + 4 H(+)(out) [RHEA:11436]
